Organism: Limoniibacter endophyticus. Proteins placed by automatic annotation (unreviewed entries).

Member: lipid IVA 3-deoxy-D-manno-octulosonic acid transferase (EC 2.4.99.12). Genes: GCM10010136_12460 (A0A8J3GGY3)
  lipid IVA (E. coli) + CMP-3-deoxy-beta-D-manno-octulosonate = alpha-Kdo-(2->6)-lipid IVA (E. coli) + CMP + H(+) [RHEA:28066]

Pathway: LPS core biosynthesis (bacterial outer membrane biogenesis) in Limoniibacter endophyticus.
